Krtap20-20
Organism: Mus musculus (translated from human by orthology)
Identifier: D3Z714

Regulation collected from pathway and interaction resources:
1. E2f4 (Transcription factor E2F4) regulates transcription of Krtap20-20 [HTRIdb; PMID 17531812]